Organism: Eragrostis tef
Source: PlantRegMap
Method: promoter motif matches that lie in conserved elements or pass the FunTFBS conservation filter

Targets with a functional binding site (FunTFBS) (13):
maker-scaffold3572-snap-gene-0.48 maker-scaffold1119-snap-gene-0.43 maker-scaffold1587-snap-gene-0.30 maker-scaffold1272-snap-gene-1.50 maker-scaffold10598-augustus-gene-0.33 maker-scaffold5973-snap-gene-0.38 maker-scaffold10208-snap-gene-0.45 maker-scaffold4090-snap-gene-0.30 maker-scaffold7005-augustus-gene-0.34 maker-scaffold3780-snap-gene-1.41 maker-scaffold1418-snap-gene-0.44 maker-scaffold4231-augustus-gene-0.19 maker-scaffold1418-snap-gene-0.48

Targets with a motif in a conserved element (63):
snap_masked-scaffold4117-abinit-gene-0.31, maker-scaffold5049-augustus-gene-1.15, augustus_masked-scaffold1008-abinit-gene-1.3, maker-scaffold5387-snap-gene-0.22, augustus_masked-scaffold8235-abinit-gene-0.4, augustus_masked-scaffold3430-abinit-gene-1.6, augustus_masked-scaffold1493-abinit-gene-0.10, maker-scaffold3287-augustus-gene-0.31, snap_masked-scaffold376-abinit-gene-0.15, maker-scaffold2868-snap-gene-1.50, snap_masked-scaffold3378-abinit-gene-0.16, maker-scaffold3330-snap-gene-1.34, snap_masked-scaffold1916-abinit-gene-0.35, maker-scaffold5681-snap-gene-0.36, maker-scaffold2981-snap-gene-2.13, maker-scaffold9320-snap-gene-0.36, maker-scaffold5888-snap-gene-0.22, maker-scaffold3946-snap-gene-0.14, maker-scaffold324-augustus-gene-0.24, augustus_masked-scaffold5482-abinit-gene-1.0, maker-scaffold2300-augustus-gene-0.42, maker-scaffold2301-augustus-gene-1.52, maker-scaffold3368-augustus-gene-1.30, maker-scaffold5089-augustus-gene-0.30, maker-scaffold2640-snap-gene-0.52,
maker-scaffold10107-snap-gene-1.33, maker-scaffold3573-augustus-gene-0.25, maker-scaffold324-snap-gene-0.36, maker-scaffold4452-augustus-gene-1.43, maker-scaffold7822-snap-gene-1.14, maker-scaffold2300-snap-gene-0.52, maker-scaffold2301-snap-gene-1.61, maker-scaffold7589-snap-gene-0.13, snap_masked-scaffold5121-abinit-gene-0.33, maker-scaffold3430-augustus-gene-1.46, augustus_masked-scaffold42-abinit-gene-1.1, maker-scaffold4604-snap-gene-1.31, maker-scaffold1875-snap-gene-0.39, snap_masked-scaffold390-abinit-gene-0.25, maker-scaffold2717-augustus-gene-1.18, snap_masked-scaffold7009-abinit-gene-1.31, maker-scaffold3335-augustus-gene-0.19, maker-scaffold377-augustus-gene-0.22, augustus_masked-scaffold2717-abinit-gene-1.1, augustus_masked-scaffold590-abinit-gene-0.8, augustus_masked-scaffold6561-abinit-gene-0.0, snap_masked-scaffold5373-abinit-gene-1.14, maker-scaffold8213-augustus-gene-0.39, maker-scaffold4243-augustus-gene-0.14, maker-scaffold4837-snap-gene-0.15,
maker-scaffold2087-augustus-gene-0.8, maker-scaffold5482-snap-gene-1.63, snap_masked-scaffold3562-abinit-gene-0.19, augustus_masked-scaffold1036-abinit-gene-0.2, snap_masked-scaffold5202-abinit-gene-0.31, maker-scaffold816-snap-gene-1.55, maker-scaffold6283-snap-gene-1.44, maker-scaffold4983-snap-gene-0.38, maker-scaffold11605-snap-gene-0.47, augustus_masked-scaffold6549-abinit-gene-0.4, snap_masked-scaffold19-abinit-gene-1.10, maker-scaffold5019-augustus-gene-0.14, maker-scaffold5140-snap-gene-0.30

Regulon: maker-scaffold1872-augustus-gene-0.33 targets
